Spermidine biosynthesis in Paucimonas lemoignei

Class: Amine and polyamine biosynthesis. Proteins placed by automatic annotation (unreviewed entries).

Sub-pathway: spermidine from putrescine
Step 1 of 1: spermidine synthase (EC 2.5.1.16). Genes: speE (EDC30_12012, A0A4R3HQQ0)
  S-adenosyl 3-(methylsulfanyl)propylamine + putrescine = S-methyl-5'-thioadenosine + spermidine + H(+) [RHEA:12721]
